A KEGG organism pathway
Organism: Marinobacterium aestuarii (Prokaryotes > Bacteria > other Gammaproteobacteria > Marinobacterium)
Genes are placed on KEGG's reference pathway by orthology. The organism may not use every step.

Reaction sequence 1:
(1) Acetyl-[acyl-carrier protein] + Malonyl-[acyl-carrier protein] => Acetoacetyl-[acp]. Acetyl-[acyl-carrier protein] + Malonyl-[acyl-carrier protein] <=> Acetoacetyl-[acp] + CO2 + Acyl-carrier protein (R04355, EC 2.3.1.179, 2.3.1.41). Catalysed by 3-oxoacyl-[acyl-carrier-protein] synthase I: A8C75_21090; 3-oxoacyl-[acyl-carrier-protein] synthase II: A8C75_09350.
(2) Acetoacetyl-[acp] <=> (3R)-3-Hydroxybutanoyl-[acyl-carrier protein]. (3R)-3-Hydroxybutanoyl-[acyl-carrier protein] + NADP+ <=> Acetoacetyl-[acp] + NADPH + H+ (R04533, EC 1.1.1.100). Catalysed by 3-oxoacyl-[acyl-carrier protein] reductase: A8C75_02210, A8C75_02245, fabG (A8C75_09340), fabG (A8C75_05935), A8C75_19390, A8C75_15820, fabG (A8C75_06955).
(3) (3R)-3-Hydroxybutanoyl-[acyl-carrier protein] <=> But-2-enoyl-[acyl-carrier protein]. (3R)-3-Hydroxybutanoyl-[acyl-carrier protein] <=> But-2-enoyl-[acyl-carrier protein] + H2O (R04428, EC 4.2.1.59). Catalysed by 3-hydroxyacyl-[acyl-carrier protein] dehydratase / trans-2-decenoyl-[acyl-carrier protein] isomerase: A8C75_21085; 3-hydroxyacyl-[acyl-carrier-protein] dehydratase: A8C75_02940.
(4) But-2-enoyl-[acyl-carrier protein] <=> Butyryl-[acp]. Butyryl-[acp] + NAD+ <=> But-2-enoyl-[acyl-carrier protein] + NADH + H+ (R04429, EC 1.3.1.9). Catalysed by enoyl-[acyl-carrier protein] reductase I: A8C75_14425; enoyl-[acyl-carrier protein] reductase / trans-2-enoyl-CoA reductase (NAD+): A8C75_07695. Alternatively: Butyryl-[acp] + NADP+ <=> But-2-enoyl-[acyl-carrier protein] + NADPH + H+ (R04430, EC 1.3.1.10). Catalysed by enoyl-[acyl-carrier protein] reductase I: A8C75_14425.
(5) Butyryl-[acp] + Malonyl-[acyl-carrier protein] => 3-Oxohexanoyl-[acp]. Butyryl-[acp] + Malonyl-[acyl-carrier protein] <=> 3-Oxohexanoyl-[acp] + CO2 + Acyl-carrier protein (R04952, EC 2.3.1.179, 2.3.1.41). Catalysed by 3-oxoacyl-[acyl-carrier-protein] synthase I: A8C75_21090; 3-oxoacyl-[acyl-carrier-protein] synthase II: A8C75_09350.
(6) 3-Oxohexanoyl-[acp] <=> (3R)-3-Hydroxyhexanoyl-[acyl-carrier protein]. (3R)-3-Hydroxyhexanoyl-[acyl-carrier protein] + NADP+ <=> 3-Oxohexanoyl-[acp] + NADPH + H+ (R04953, EC 1.1.1.100). Catalysed by 3-oxoacyl-[acyl-carrier protein] reductase: A8C75_02210, A8C75_02245, fabG, A8C75_19390, A8C75_15820.
(7) (3R)-3-Hydroxyhexanoyl-[acyl-carrier protein] <=> trans-Hex-2-enoyl-[acp]. (3R)-3-Hydroxyhexanoyl-[acyl-carrier protein] <=> trans-Hex-2-enoyl-[acp] + H2O (R04954, EC 4.2.1.59). Catalysed by 3-hydroxyacyl-[acyl-carrier protein] dehydratase / trans-2-decenoyl-[acyl-carrier protein] isomerase: A8C75_21085; 3-hydroxyacyl-[acyl-carrier-protein] dehydratase: A8C75_02940.
(8) trans-Hex-2-enoyl-[acp] <=> Hexanoyl-[acp]. Hexanoyl-[acp] + NAD+ <=> trans-Hex-2-enoyl-[acp] + NADH + H+ (R04955, EC 1.3.1.9). Catalysed by enoyl-[acyl-carrier protein] reductase I: A8C75_14425; enoyl-[acyl-carrier protein] reductase / trans-2-enoyl-CoA reductase (NAD+): A8C75_07695. Alternatively: Hexanoyl-[acp] + NADP+ <=> trans-Hex-2-enoyl-[acp] + NADPH + H+ (R04956, EC 1.3.1.10). Catalysed by enoyl-[acyl-carrier protein] reductase I: A8C75_14425.
(9) Hexanoyl-[acp] + Malonyl-[acyl-carrier protein] => 3-Oxooctanoyl-[acp]. Hexanoyl-[acp] + Malonyl-[acyl-carrier protein] <=> 3-Oxooctanoyl-[acp] + CO2 + Acyl-carrier protein (R04957, EC 2.3.1.179, 2.3.1.41). Catalysed by 3-oxoacyl-[acyl-carrier-protein] synthase I: A8C75_21090; 3-oxoacyl-[acyl-carrier-protein] synthase II: A8C75_09350.
(10) 3-Oxooctanoyl-[acp] <=> (3R)-3-Hydroxyoctanoyl-[acyl-carrier protein]. (3R)-3-Hydroxyoctanoyl-[acyl-carrier protein] + NADP+ <=> 3-Oxooctanoyl-[acp] + NADPH + H+ (R04536, EC 1.1.1.100). Catalysed by 3-oxoacyl-[acyl-carrier protein] reductase: A8C75_02210, A8C75_02245, fabG, A8C75_19390, A8C75_15820.
(11) (3R)-3-Hydroxyoctanoyl-[acyl-carrier protein] <=> trans-Oct-2-enoyl-[acp]. (3R)-3-Hydroxyoctanoyl-[acyl-carrier protein] <=> trans-Oct-2-enoyl-[acp] + H2O (R04537, EC 4.2.1.59). Catalysed by 3-hydroxyacyl-[acyl-carrier protein] dehydratase / trans-2-decenoyl-[acyl-carrier protein] isomerase: A8C75_21085; 3-hydroxyacyl-[acyl-carrier-protein] dehydratase: A8C75_02940.
(12) trans-Oct-2-enoyl-[acp] <=> Octanoyl-[acp]. Octanoyl-[acp] + NAD+ <=> trans-Oct-2-enoyl-[acp] + NADH + H+ (R04958, EC 1.3.1.9). Catalysed by enoyl-[acyl-carrier protein] reductase I: A8C75_14425; enoyl-[acyl-carrier protein] reductase / trans-2-enoyl-CoA reductase (NAD+): A8C75_07695. Alternatively: Octanoyl-[acp] + NADP+ <=> trans-Oct-2-enoyl-[acp] + NADPH + H+ (R04959, EC 1.3.1.10). Catalysed by enoyl-[acyl-carrier protein] reductase I: A8C75_14425.
(13) Octanoyl-[acp] + Malonyl-[acyl-carrier protein] => 3-Oxodecanoyl-[acp]. Octanoyl-[acp] + Malonyl-[acyl-carrier protein] <=> 3-Oxodecanoyl-[acp] + CO2 + Acyl-carrier protein (R04960, EC 2.3.1.179, 2.3.1.41). Catalysed by 3-oxoacyl-[acyl-carrier-protein] synthase I: A8C75_21090; 3-oxoacyl-[acyl-carrier-protein] synthase II: A8C75_09350.
(14) 3-Oxodecanoyl-[acp] <=> (3R)-3-Hydroxydecanoyl-[acyl-carrier protein]. (3R)-3-Hydroxydecanoyl-[acyl-carrier protein] + NADP+ <=> 3-Oxodecanoyl-[acp] + NADPH (R04534, EC 1.1.1.100). Catalysed by 3-oxoacyl-[acyl-carrier protein] reductase: A8C75_02210, A8C75_02245, fabG, A8C75_19390, A8C75_15820.
(15) (3R)-3-Hydroxydecanoyl-[acyl-carrier protein] <=> trans-Dec-2-enoyl-[acp]. (3R)-3-Hydroxydecanoyl-[acyl-carrier protein] <=> trans-Dec-2-enoyl-[acp] + H2O (R04535, EC 4.2.1.59). Catalysed by 3-hydroxyacyl-[acyl-carrier protein] dehydratase / trans-2-decenoyl-[acyl-carrier protein] isomerase: A8C75_21085; 3-hydroxyacyl-[acyl-carrier-protein] dehydratase: A8C75_02940.
(16) trans-Dec-2-enoyl-[acp] <=> Decanoyl-[acp]. Decanoyl-[acp] + NAD+ <=> trans-Dec-2-enoyl-[acp] + NADH + H+ (R04961, EC 1.3.1.9). Catalysed by enoyl-[acyl-carrier protein] reductase I: A8C75_14425; enoyl-[acyl-carrier protein] reductase / trans-2-enoyl-CoA reductase (NAD+): A8C75_07695. Alternatively: Decanoyl-[acp] + NADP+ <=> trans-Dec-2-enoyl-[acp] + NADPH + H+ (R04962, EC 1.3.1.10). Catalysed by enoyl-[acyl-carrier protein] reductase I: A8C75_14425.
(17) Decanoyl-[acp] + Malonyl-[acyl-carrier protein] => 3-Oxododecanoyl-[acp]. Decanoyl-[acp] + Malonyl-[acyl-carrier protein] <=> 3-Oxododecanoyl-[acp] + CO2 + Acyl-carrier protein (R04963, EC 2.3.1.179, 2.3.1.41). Catalysed by 3-oxoacyl-[acyl-carrier-protein] synthase I: A8C75_21090; 3-oxoacyl-[acyl-carrier-protein] synthase II: A8C75_09350.
(18) 3-Oxododecanoyl-[acp] <=> (3R)-3-Hydroxydodecanoyl-[acyl-carrier protein]. (3R)-3-Hydroxydodecanoyl-[acyl-carrier protein] + NADP+ <=> 3-Oxododecanoyl-[acp] + NADPH + H+ (R04964, EC 1.1.1.100). Catalysed by 3-oxoacyl-[acyl-carrier protein] reductase: A8C75_02210, A8C75_02245, fabG, A8C75_19390, A8C75_15820.
(19) (3R)-3-Hydroxydodecanoyl-[acyl-carrier protein] <=> trans-Dodec-2-enoyl-[acp]. (3R)-3-Hydroxydodecanoyl-[acyl-carrier protein] <=> trans-Dodec-2-enoyl-[acp] + H2O (R04965, EC 4.2.1.59). Catalysed by 3-hydroxyacyl-[acyl-carrier protein] dehydratase / trans-2-decenoyl-[acyl-carrier protein] isomerase: A8C75_21085; 3-hydroxyacyl-[acyl-carrier-protein] dehydratase: A8C75_02940.
(20) trans-Dodec-2-enoyl-[acp] <=> Dodecanoyl-[acyl-carrier protein]. Dodecanoyl-[acyl-carrier protein] + NAD+ <=> trans-Dodec-2-enoyl-[acp] + NADH + H+ (R04724, EC 1.3.1.9). Catalysed by enoyl-[acyl-carrier protein] reductase I: A8C75_14425; enoyl-[acyl-carrier protein] reductase / trans-2-enoyl-CoA reductase (NAD+): A8C75_07695. Alternatively: Dodecanoyl-[acyl-carrier protein] + NADP+ <=> trans-Dodec-2-enoyl-[acp] + NADPH + H+ (R04725, EC 1.3.1.10). Catalysed by enoyl-[acyl-carrier protein] reductase I: A8C75_14425.
(21) Dodecanoyl-[acyl-carrier protein] + Malonyl-[acyl-carrier protein] => 3-Oxotetradecanoyl-[acp]. Dodecanoyl-[acyl-carrier protein] + Malonyl-[acyl-carrier protein] <=> 3-Oxotetradecanoyl-[acp] + CO2 + Acyl-carrier protein (R04726, EC 2.3.1.179, 2.3.1.41). Catalysed by 3-oxoacyl-[acyl-carrier-protein] synthase I: A8C75_21090; 3-oxoacyl-[acyl-carrier-protein] synthase II: A8C75_09350.
(22) 3-Oxotetradecanoyl-[acp] <=> (3R)-3-Hydroxytetradecanoyl-[acyl-carrier protein]. (3R)-3-Hydroxytetradecanoyl-[acyl-carrier protein] + NADP+ <=> 3-Oxotetradecanoyl-[acp] + NADPH + H+ (R04566, EC 1.1.1.100). Catalysed by 3-oxoacyl-[acyl-carrier protein] reductase: A8C75_02210, A8C75_02245, fabG, A8C75_19390, A8C75_15820.
(23) (3R)-3-Hydroxytetradecanoyl-[acyl-carrier protein] <=> trans-Tetradec-2-enoyl-[acp]. (3R)-3-Hydroxytetradecanoyl-[acyl-carrier protein] <=> trans-Tetradec-2-enoyl-[acp] + H2O (R04568, EC 4.2.1.59). Catalysed by 3-hydroxyacyl-[acyl-carrier protein] dehydratase / trans-2-decenoyl-[acyl-carrier protein] isomerase: A8C75_21085; 3-hydroxyacyl-[acyl-carrier-protein] dehydratase: A8C75_02940.
(24) trans-Tetradec-2-enoyl-[acp] <=> Tetradecanoyl-[acp]. Tetradecanoyl-[acp] + NAD+ <=> trans-Tetradec-2-enoyl-[acp] + NADH + H+ (R04966, EC 1.3.1.9). Catalysed by enoyl-[acyl-carrier protein] reductase I: A8C75_14425; enoyl-[acyl-carrier protein] reductase / trans-2-enoyl-CoA reductase (NAD+): A8C75_07695. Alternatively: Tetradecanoyl-[acp] + NADP+ <=> trans-Tetradec-2-enoyl-[acp] + NADPH + H+ (R04967, EC 1.3.1.10). Catalysed by enoyl-[acyl-carrier protein] reductase I: A8C75_14425.
(25) Tetradecanoyl-[acp] + Malonyl-[acyl-carrier protein] => 3-Oxohexadecanoyl-[acp]. Tetradecanoyl-[acp] + Malonyl-[acyl-carrier protein] <=> 3-Oxohexadecanoyl-[acp] + CO2 + Acyl-carrier protein (R04968, EC 2.3.1.179, 2.3.1.41). Catalysed by 3-oxoacyl-[acyl-carrier-protein] synthase I: A8C75_21090; 3-oxoacyl-[acyl-carrier-protein] synthase II: A8C75_09350.
(26) 3-Oxohexadecanoyl-[acp] <=> (3R)-3-Hydroxypalmitoyl-[acyl-carrier protein]. (3R)-3-Hydroxypalmitoyl-[acyl-carrier protein] + NADP+ <=> 3-Oxohexadecanoyl-[acp] + NADPH + H+ (R04543, EC 1.1.1.100). Catalysed by 3-oxoacyl-[acyl-carrier protein] reductase: A8C75_02210, A8C75_02245, fabG, A8C75_19390, A8C75_15820.
(27) (3R)-3-Hydroxypalmitoyl-[acyl-carrier protein] <=> trans-Hexadec-2-enoyl-[acp]. (3R)-3-Hydroxypalmitoyl-[acyl-carrier protein] <=> trans-Hexadec-2-enoyl-[acp] + H2O (R04544, EC 4.2.1.59). Catalysed by 3-hydroxyacyl-[acyl-carrier protein] dehydratase / trans-2-decenoyl-[acyl-carrier protein] isomerase: A8C75_21085; 3-hydroxyacyl-[acyl-carrier-protein] dehydratase: A8C75_02940.
(28) trans-Hexadec-2-enoyl-[acp] <=> Hexadecanoyl-[acp]. Hexadecanoyl-[acp] + NAD+ <=> trans-Hexadec-2-enoyl-[acp] + NADH + H+ (R04969, EC 1.3.1.9). Catalysed by enoyl-[acyl-carrier protein] reductase I: A8C75_14425; enoyl-[acyl-carrier protein] reductase / trans-2-enoyl-CoA reductase (NAD+): A8C75_07695. Alternatively: Hexadecanoyl-[acp] + NADP+ <=> trans-Hexadec-2-enoyl-[acp] + NADPH + H+ (R04970, EC 1.3.1.10). Catalysed by enoyl-[acyl-carrier protein] reductase I: A8C75_14425.

Reaction sequence 2 (genes listed for only part of it):
(1) Acetyl-CoA <=> Malonyl-CoA. ATP + Acetyl-CoA + HCO3- <=> ADP + Orthophosphate + Malonyl-CoA (R00742, EC 6.4.1.2). Catalysed by acetyl-CoA carboxylase, biotin carboxylase subunit: A8C75_03520, A8C75_17160; acetyl-CoA carboxylase carboxyl transferase subunit alpha: A8C75_02965; acetyl-CoA carboxylase carboxyl transferase subunit beta: A8C75_12805; acetyl-CoA carboxylase biotin carboxyl carrier protein: A8C75_17155, A8C75_03515.
(2) Malonyl-CoA => Malonyl-[acyl-carrier protein]. Malonyl-CoA + Acyl-carrier protein <=> CoA + Malonyl-[acyl-carrier protein] (R01626, EC 2.3.1.39). Catalysed by [acyl-carrier-protein] S-malonyltransferase: A8C75_09335.
(3) From the substrate of step 1: Acetyl-CoA => Acetyl-[acyl-carrier protein]. Reaction R01624. No gene is listed for this step.
(4) Acetyl-[acyl-carrier protein] + Malonyl-[acyl-carrier protein] => Acetoacetyl-[acp]. Reaction R04355 (A8C75_21090, A8C75_09350), as in step 1 of reaction sequence 1.
* Alternative to steps 3-4: Acetyl-CoA + Malonyl-[acyl-carrier protein] => Acetoacetyl-[acp]. Acetyl-CoA + Malonyl-[acyl-carrier protein] <=> Acetoacetyl-[acp] + CoA + CO2 (R10707, EC 2.3.1.180). Catalysed by acetoacetyl-[acyl-carrier protein] synthase: A8C75_02845.

Further reactions:
* Hexadecanoic acid => Palmitoyl-CoA. ATP + Hexadecanoic acid + CoA <=> AMP + Palmitoyl-CoA + Diphosphate (R01280, EC 6.2.1.3). Catalysed by long-chain-fatty-acid---CoA ligase: A8C75_18725.
* Acyl-[acyl-carrier protein] + Malonyl-[acyl-carrier protein] => 3-Oxoacyl-[acyl-carrier protein]. Acyl-[acyl-carrier protein] + Malonyl-[acyl-carrier protein] <=> 3-Oxoacyl-[acyl-carrier protein] + CO2 + Acyl-carrier protein (R02768, EC 2.3.1.179, 2.3.1.41). Catalysed by 3-oxoacyl-[acyl-carrier-protein] synthase I: A8C75_21090; 3-oxoacyl-[acyl-carrier-protein] synthase II: A8C75_09350.
* 3-Oxoacyl-[acyl-carrier protein] <=> (3R)-3-Hydroxyacyl-[acyl-carrier protein]. (3R)-3-Hydroxyacyl-[acyl-carrier protein] + NADP+ <=> 3-Oxoacyl-[acyl-carrier protein] + NADPH + H+ (R02767, EC 1.1.1.100). Catalysed by 3-oxoacyl-[acyl-carrier protein] reductase: A8C75_02210, A8C75_02245, fabG, A8C75_19390, A8C75_15820.
* (3R)-3-Hydroxyacyl-[acyl-carrier protein] <=> trans-2,3-Dehydroacyl-[acyl-carrier protein]. (3R)-3-Hydroxyacyl-[acyl-carrier protein] <=> trans-2,3-Dehydroacyl-[acyl-carrier protein] + H2O (R10208, EC 4.2.1.59). Catalysed by 3-hydroxyacyl-[acyl-carrier protein] dehydratase / trans-2-decenoyl-[acyl-carrier protein] isomerase: A8C75_21085; 3-hydroxyacyl-[acyl-carrier-protein] dehydratase: A8C75_02940.
* trans-2,3-Dehydroacyl-[acyl-carrier protein] <=> Acyl-[acyl-carrier protein]. Acyl-[acyl-carrier protein] + NAD+ <=> trans-2,3-Dehydroacyl-[acyl-carrier protein] + NADH + H+ (R01403, EC 1.3.1.9). Catalysed by enoyl-[acyl-carrier protein] reductase I: A8C75_14425; enoyl-[acyl-carrier protein] reductase / trans-2-enoyl-CoA reductase (NAD+): A8C75_07695.
* trans-2,3-Dehydroacyl-[acyl-carrier protein] <=> Acyl-[acyl-carrier protein]. Acyl-[acyl-carrier protein] + NADP+ <=> trans-2,3-Dehydroacyl-[acyl-carrier protein] + NADPH + H+ (R01404, EC 1.3.1.10). Catalysed by enoyl-[acyl-carrier protein] reductase I: A8C75_14425.
* Hexadecanoyl-[acp] + Malonyl-[acyl-carrier protein] => 3-Oxostearoyl-[acp]. Hexadecanoyl-[acp] + Malonyl-[acyl-carrier protein] <=> 3-Oxostearoyl-[acp] + Acyl-carrier protein + CO2 (R07762, EC 2.3.1.179, 2.3.1.41). Catalysed by 3-oxoacyl-[acyl-carrier-protein] synthase I: A8C75_21090; 3-oxoacyl-[acyl-carrier-protein] synthase II: A8C75_09350.
* 3-Oxostearoyl-[acp] <=> (3R)-3-Hydroxyoctadecanoyl-[acyl-carrier protein]. 3-Oxostearoyl-[acp] + NADPH + H+ <=> (3R)-3-Hydroxyoctadecanoyl-[acyl-carrier protein] + NADP+ (R07763, EC 1.1.1.100). Catalysed by 3-oxoacyl-[acyl-carrier protein] reductase: A8C75_02210, A8C75_02245, fabG, A8C75_19390, A8C75_15820.
* (3R)-3-Hydroxyoctadecanoyl-[acyl-carrier protein] <=> (2E)-Octadecenoyl-[acp]. (3R)-3-Hydroxyoctadecanoyl-[acyl-carrier protein] <=> (2E)-Octadecenoyl-[acp] + H2O (R07764, EC 2.3.1.-, 4.2.1.-). Catalysed by 3-hydroxyacyl-[acyl-carrier-protein] dehydratase: A8C75_02940.
* (2E)-Octadecenoyl-[acp] <=> Octadecanoyl-[acyl-carrier protein]. (2E)-Octadecenoyl-[acp] + NADH + H+ <=> Octadecanoyl-[acyl-carrier protein] + NAD+ (R07765, EC 1.3.1.9). Catalysed by enoyl-[acyl-carrier protein] reductase I: A8C75_14425.
* trans-Dec-2-enoyl-[acp] <=> cis-Dec-3-enoyl-[acp] (R07639, EC 5.3.3.14). Catalysed by 3-hydroxyacyl-[acyl-carrier protein] dehydratase / trans-2-decenoyl-[acyl-carrier protein] isomerase: A8C75_21085.
* Long-chain fatty acid => Long-chain acyl-CoA. ATP + Long-chain fatty acid + CoA <=> AMP + Diphosphate + Long-chain acyl-CoA (R00390, EC 6.2.1.3). Catalysed by long-chain-fatty-acid---CoA ligase: A8C75_18725.

Other genes on the map:
* A8C75_09345: acyl carrier protein [K02078]
* A8C75_08500: hypothetical protein [K02078]

Name of this pathway: Fatty acid biosynthesis - Marinobacterium aestuarii
KEGG pathway mars00061
Class: Metabolism > Lipid metabolism

Modules complete in this genome:
* beta-Oxidation, acyl-CoA synthesis (M00086)
* Fatty acid biosynthesis, initiation (M00082)
* Fatty acid biosynthesis, elongation (M00083)
